Organism: Caulobacter vibrioides OR37. Proteins placed by automatic annotation (unreviewed entries).

Sub-pathway: propanoate from L-threonine
Step 1 of 4: threonine ammonia-lyase (EC 4.3.1.19); L-serine ammonia-lyase (EC 4.3.1.17). Genes: OR37_01308 (R0ENX4)
  L-threonine = 2-oxobutanoate + NH4(+) [RHEA:22108]
  L-serine = pyruvate + NH4(+) [RHEA:19169]

Pathway: L-threonine degradation via propanoate pathway (amino-acid degradation) in Caulobacter vibrioides OR37.
